Organism: Prasinoderma coloniale
Source: MapMan bin assignment (PLAZA 5.0)

Genes assigned to this bin (1):
- PRCOL_00005365

MapMan bin: Cell cycle organisation > organelle division > plastid division > FtsZ ring placement > assembly factor (MinE)
Identifier: 13.6.1.2.3
Parent bin: Cell cycle organisation > organelle division > plastid division > FtsZ ring placement
